Polyketide sugar unit biosynthesis in Exiguobacterium antarcticum (strain B7)
Subsystem of Path2Models BMID000000142685, a genome-scale metabolic model of Exiguobacterium antarcticum (strain B7). It holds 1 reaction and 1 gene.
The model assigns no subsystems; reactions are grouped by the KEGG pathway of their KEGG reaction, so a group may be only a fragment of its pathway. Arrows are two-way because the pipeline did not curate directions.

1. dTDP-6-deoxy-L-talose:NADP+ 4-oxidoreductase (MNXR19172_i), EC 1.1.1.133, 1.1.1.134
   H(+) + dTDP-4-dehydro-6-deoxy-L-mannose(2-) + NADPH <=> NADP(+) + dTDP-6-deoxy-beta-L-mannose  (intracellular)
   Genes: Eab7_2688